Organism: Tarenaya hassleriana
Source: SpiderflowerCyc enzyme list, placed on PMN pathways by enzyme name (computationally predicted pathway/genome database)

Steps:
1. coenzyme A + oxalate + ATP => oxalyl-CoA + diphosphate + AMP (EC 6.2.1.8)
   enzyme: oxalate--CoA ligase, encoded by LOC104821545, LOC104808461
2. H+ + oxalyl-CoA => CO2 + formyl-CoA (EC 4.1.1.8)
   enzyme: oxalyl-CoA decarboxylase, encoded by LOC104820853
3. H2O + formyl-CoA => H+ + formate + coenzyme A (EC 3.1.2.10)
   no enzyme is linked to this step in the database
4. formate + NAD+ => CO2 + NADH (EC 1.17.1.9)
   enzyme: formate dehydrogenase, encoded by LOC104822387

Genes (4): LOC104821545, LOC104808461, LOC104820853, LOC104822387

Pathway name: oxalate degradation VI

Identifier: PWY-7985
Pathway class: Oxalate Degradation
Evidence in the reference record: computational

Summary (from the reference record of this pathway):
Oxalate is the most oxidized two-carbon compound. It is made in high concentrations by some plants and fungi and can reach high micromolar concentrations in soil. Oxalate is toxic to mammals but is metabolized by many bacteria and plants by various pathways. In high concentrations, it causes death in humans and animals because of its corrosive effects, while smaller amounts can cause various pathological disorders, including hyperoxaluria, calcium oxalate stones, pyridoxine deficiency, and even renal failure. In oxalate-accumulating plants, calcium oxalate crystal accumulation occurs in specialized idioblast cells. The crystals are thought to deter herbivore feeding [PMID 16514014] and may also serve a role in regulating free calcium levels [PMID 15862089]. EC 6.2.1.8, oxalate—CoA ligase, the key enzyme in this pathway, was originally reported from extracts of seeds from peas [PMID 13705596, 16655888] and eventually also from lupin, pumpkin and wheat germ [PMID 4288975]. The AAE3 gene that encodes the enzyme in Arabidopsis thaliana was discovered many years later. Assays with several carboxylic and fatty acids yielded very low activity, indicating that the enzyme is highly specific for oxalate. Two mutant strains were shown to have three-fold higher levels of oxalate compared with the wild type and to have reduced and delayed germination, indicating that the enzyme is required in Arabidopsis for oxalate degradation [PMID 22447686]. Studies of the orthologous enzyme from yeast suggested that the enzyme catalyzes the first step in an oxalate degradation pathway. Since no other oxalate degrading enzymes such as EC 4.1.1.2, oxalate decarboxylase, or EC 1.2.3.4, oxalate oxidase, have been found in yeast, the AAE3-dependent pathway of oxalate degradation may be the sole pathway of degrading oxalate to CO2 in yeast [PMID 24291261].
